# Histidine metabolism - Bacillus selenitireducens
KEGG pathway bse00340
Organism: Bacillus selenitireducens (Prokaryotes > Bacteria > Bacilli > Salisediminibacterium)
Derived from the reference map by orthology, which does not show that the pathway is active here.
Class: Metabolism > Amino acid metabolism

Histidine biosynthesis, PRPP => histidine (module M00026, complete in this genome)
1. 5-Phospho-alpha-D-ribose 1-diphosphate <=> 1-(5-Phospho-D-ribosyl)-ATP. 1-(5-Phospho-D-ribosyl)-ATP + Diphosphate <=> ATP + 5-Phospho-alpha-D-ribose 1-diphosphate (R01071, EC 2.4.2.17). Catalysed by ATP phosphoribosyltransferase: Bsel_1096; ATP phosphoribosyltransferase regulatory subunit: Bsel_1095.
2. 1-(5-Phospho-D-ribosyl)-ATP => Phosphoribosyl-AMP. 1-(5-Phospho-D-ribosyl)-ATP + H2O <=> Phosphoribosyl-AMP + Diphosphate (R04035, EC 3.6.1.31). Catalysed by phosphoribosyl-AMP cyclohydrolase / phosphoribosyl-ATP pyrophosphohydrolase: Bsel_1102.
3. Phosphoribosyl-AMP => 5-(5-Phospho-D-ribosylaminoformimino)-1-(5-phosphoribosyl)-imidazole-4-carboxamide. Phosphoribosyl-AMP + H2O <=> 5-(5-Phospho-D-ribosylaminoformimino)-1-(5-phosphoribosyl)-imidazole-4-carboxamide (R04037, EC 3.5.4.19). Catalysed by phosphoribosyl-AMP cyclohydrolase / phosphoribosyl-ATP pyrophosphohydrolase: Bsel_1102.
4. 5-(5-Phospho-D-ribosylaminoformimino)-1-(5-phosphoribosyl)-imidazole-4-carboxamide <=> N-(5'-Phospho-D-1'-ribulosylformimino)-5-amino-1-(5''-phospho-D-ribosyl)-4-imidazolecarboxamide (R04640, EC 5.3.1.16). Catalysed by phosphoribosylformimino-5-aminoimidazole carboxamide ribotide isomerase: Bsel_1100.
5. N-(5'-Phospho-D-1'-ribulosylformimino)-5-amino-1-(5''-phospho-D-ribosyl)-4-imidazolecarboxamide => D-erythro-1-(Imidazol-4-yl)glycerol 3-phosphate. N-(5'-Phospho-D-1'-ribulosylformimino)-5-amino-1-(5''-phospho-D-ribosyl)-4-imidazolecarboxamide + L-Glutamine <=> D-erythro-1-(Imidazol-4-yl)glycerol 3-phosphate + 1-(5'-Phosphoribosyl)-5-amino-4-imidazolecarboxamide + L-Glutamate (R04558, EC 4.3.2.10). Catalysed by imidazole glycerol-phosphate synthase subunit HisF: Bsel_1101; imidazole glycerol-phosphate synthase subunit HisH: Bsel_1099.
6. D-erythro-1-(Imidazol-4-yl)glycerol 3-phosphate => 3-(Imidazol-4-yl)-2-oxopropyl phosphate. D-erythro-1-(Imidazol-4-yl)glycerol 3-phosphate <=> 3-(Imidazol-4-yl)-2-oxopropyl phosphate + H2O (R03457, EC 4.2.1.19). Catalysed by imidazoleglycerol-phosphate dehydratase: Bsel_1098.
7. 3-(Imidazol-4-yl)-2-oxopropyl phosphate <=> L-Histidinol phosphate. L-Histidinol phosphate + 2-Oxoglutarate <=> 3-(Imidazol-4-yl)-2-oxopropyl phosphate + L-Glutamate (R03243, EC 2.6.1.9). Catalysed by histidinol-phosphate aminotransferase: Bsel_2121.
8. L-Histidinol phosphate => L-Histidinol. L-Histidinol phosphate + H2O <=> L-Histidinol + Orthophosphate (R03013, EC 3.1.3.15). Catalysed by histidinol-phosphatase (PHP family): Bsel_1325.
9. L-Histidinol => L-Histidinal. L-Histidinol + NAD+ <=> L-Histidinal + NADH + H+ (R03012, EC 1.1.1.23). Catalysed by histidinol dehydrogenase: Bsel_1097.
10. L-Histidinal => L-Histidine. L-Histidinal + H2O + NAD+ <=> L-Histidine + NADH + H+ (R01163, EC 1.1.1.23). Catalysed by histidinol dehydrogenase: Bsel_1097.

Further reactions
  Imidazole-4-acetaldehyde => Imidazole-4-acetate. Imidazole-4-acetaldehyde + NAD+ + H2O <=> Imidazole-4-acetate + NADH + H+ (R04065, EC 1.2.1.3). Catalysed by aldehyde dehydrogenase (NAD+): Bsel_2781.

Modules complete in this genome
  Histidine biosynthesis, PRPP => histidine (M00026)
